MapMan bin: Phytohormone action > auxin > transport > auxin influx
Species: Solanum tuberosum
Database: MapMan bin assignment (Mercator4 v7, UniTato)
Identifier: 10.2.4.2
Parent bin: Phytohormone action > auxin > transport
Child terms with annotated genes: 10 > 2 > 4 > 2 > 1 (5); Phytohormone action > auxin > transport > auxin influx > regulatory protein *(AXR4) (1)

10 > 2 > 4 > 2 > 1 (5):
Soltu.DM.01G050890, Soltu.DM.09G000480, Soltu.DM.10G017220, Soltu.DM.10G019810, Soltu.DM.11G010760

Phytohormone action > auxin > transport > auxin influx > regulatory protein *(AXR4) (1):
Soltu.DM.01G038810
